Organism: Lautropia mirabilis ATCC 51599
Category: Metabolite Pathway / Metabolic
Propagated by homology from SMP0000847

Description
Glycolic acid is introduced into the cytoplasm through either a glycolate / lactate:H+ symporter or a acetate / glycolate transporter. Once inside, glycolic acid reacts with an oxidized electron-transfer flavoprotein through a glycolate oxidase resulting in a reduced acceptor and glyoxylic acid. Glyoxylic acid can also be obtained from the introduction of glyoxylic acid. It can also be obtained from the metabolism of (S)-allantoin. S-allantoin is introduced into the cytoplasm through a purine and pyrimidine transporter(allantoin specific). Once inside, the compound reacts with water through a allantoinase resulting in hydrogen ion and allantoic acid. Allantoic acid then reacts with water and hydrogen ion through a allantoate amidohydrolase resulting in a carbon dioxide, ammonium and S-ureidoglycine. The latter compound reacts with water through a S-ureidoglycine aminohydrolase resulting in ammonium and S-ureidoglycolic acid which in turn reacts with a Ureidoglycolate lyase resulting in urea and glyoxylic acid. Glyoxylic acid can either be metabolized into L-malic acid by a reaction with acetyl-CoA and Water through a malate synthase G which also releases hydrogen ion and Coenzyme A. L-malic acid is then incorporated into the TCA cycle. Glyoxylic acid can also be metabolized by glyoxylate carboligase, releasing a carbon dioxide and tartronate semialdehyde. The latter compound is then reduced by an NADH driven tartronate semialdehyde reductase 2 resulting in glyceric acid. Glyceric acid is phosphorylated by a glycerate kinase 2 resulting in a 3-phosphoglyceric acid. This compound is then integrated into various other pathways: cysteine biosynthesis, serine biosynthesis and glycolysis and pyruvate dehydrogenase.

Reactions among these elements
1. 3-Phosphoglyceric acid + Adenosine triphosphate <=> Glyceric acid + Adenosine diphosphate; catalyst: Glycerate kinase
2. 3-Phosphoglyceric acid + Adenosine diphosphate <=> Adenosine triphosphate + Glyceric acid; catalyst: Glycerate kinase, glycerate kinase, Glycerate Kinase

Proteins
Sodium/proline symporter; Glycerate kinase; D-lactate dehydrogenase; Glycolate oxidase iron-sulfur subunit; Kinase; Pyruvate dehydrogenase

Genes in the diagram
HMPREF0551_0009

Compounds and other labels in the diagram
(S)-(+)-allantoin; (S)-Ureidoglycolic acid; 3-Phosphoglyceric acid; Acetyl-CoA; Adenosine diphosphate; Adenosine triphosphate; Allantoic acid; Allantoin; Amino acid; Ammonium; an oxidized electron-transfer flavoprotein ; Carbon dioxide; Coenzyme A; FAD; Glyceric acid; Glycolic acid; Glyoxylic acid; Hydrogen Ion; L-Malic acid; NAD; NADH; Protein; Reduced acceptor; S-ureidoglycine; Tartronate semialdehyde; Tetrahydrofolate; Water

Pathway: Glycolate and Glyoxylate Degradation (SMP0406254)